Pentose phosphate pathway in Loigolactobacillus backii

Class: Carbohydrate degradation. Proteins placed by automatic annotation (unreviewed entries).

Sub-pathway: D-ribose 5-phosphate from D-ribulose 5-phosphate (non-oxidative stage)
Step 1 of 1: ribose-5-phosphate isomerase (EC 5.3.1.6). Genes: rpiA (AYR53_07675, A0A192H356)
  aldehydo-D-ribose 5-phosphate = D-ribulose 5-phosphate [RHEA:14657]

Sub-pathway: D-ribulose 5-phosphate from D-glucose 6-phosphate (oxidative stage)
Step 1 of 3: glucose-6-phosphate dehydrogenase (NADP(+)) (EC 1.1.1.49); glucose-6-phosphate dehydrogenase [NAD(P)(+)] (EC 1.1.1.363). Genes: zwf (AYR53_07370, A0A192H305)
  D-glucose 6-phosphate + NADP(+) = 6-phospho-D-glucono-1,5-lactone + NADPH + H(+) [RHEA:15841]
Step 3 of 3: phosphogluconate dehydrogenase (NADP(+)-dependent, decarboxylating) (EC 1.1.1.44). Genes: AYR53_08175 (A0A192H3B6)
  6-phospho-D-gluconate + NADP(+) = D-ribulose 5-phosphate + CO2 + NADPH [RHEA:10116]
